Organism: Nocardioides silvaticus. Proteins placed by automatic annotation (unreviewed entries).

Other members. Genes: DJ010_21590 (A0A316T957), DJ010_21595 (A0A316TAT3)

Pathway: mycobactin biosynthesis (siderophore biosynthesis) in Nocardioides silvaticus.
